A KEGG organism pathway
Organism: Apaloderma vittatum (bar-tailed trogon) (Eukaryotes > Animals > Birds > other Telluraves)
Genes are placed on KEGG's reference pathway by orthology. The organism may not use every step.

Interactions and regulation (reference wiring, genes placed by orthology):
- Key: -> activation, -| inhibition, => induced expression, =| repressed expression, --- binding, -+- dissociation, ..> indirect effect, -/- lost interaction, ... state change.
- 3',5'-Cyclic AMP -> RAPGEF2; 104272387 [PKA]
- RAPGEF2 -> KRAS group (KRAS, NRAS, RRAS2, MRAS, 104273878 [HRAS])
- KRAS group -> BRAF; RAF1
- KRAS group is linked to MAP3K1 (relation type not given)
- RAF1 phosphorylates MAP2K1 and MAP2K2
- MAP2K2 phosphorylates MAPK1
- MAPK1 --- LAMTOR3
- MAPK1 phosphorylates STMN1, PLA2G4A group (PLA2G4A, PLA2G4B, PLA2G4F, 104270504 [PLA2G4], 104270513 [PLA2G4], 104271203 [PLA2G4], 104273500 [PLA2G4], 104277600 [PLA2G4], 104277602 [PLA2G4], 104269667 [PLA2G4]), MKNK1, RPS6KA1 group (RPS6KA1, RPS6KA3, 104272029 [RPS6KA], 104278110 [RPS6KA]) and ELK4
- LAMTOR3 --- MAP2K1; MAP2K2
- MAP2K1 phosphorylates MAPK1
- RPS6KA1 group phosphorylates ATF4
- MKNK1 phosphorylates ATF4
- BRAF phosphorylates MAP2K1 and MAP2K2
- MAP3K1 phosphorylates CHUK/IKBKB, MAP2K4, MAP2K1 and MAP2K2
- CHUK/IKBKB ..> NFKB1
- MAP2K4 --- MAPK8IP3; CRK/CRKL; 104278019 [ARRB]
- MAP2K4 phosphorylates MAPK8/MAPK9/MAPK10
- MAPK8IP3 --- MAP3K1
- MAPK8/MAPK9/MAPK10 --- MAPK8IP3; CRK/CRKL
- MAPK8/MAPK9/MAPK10 phosphorylates JUN
- MAPK8/MAPK9/MAPK10 -| 104271384 [NFATC1]; NFATC3 (phosphorylation)
- 104272387 [PKA] phosphorylates RAP1A/RAP1B
- RAP1A/RAP1B -> BRAF
- Diacylglycerol -> 104276351 [PRKCA]/104276755 [PRKCB]; 104272387 [PKA]
- 104276351 [PRKCA]/104276755 [PRKCB] phosphorylates KRAS group and RAF1
- CACNA1C group (CACNA1C, CACNA1D, CACNA1G, CACNA2D4, CACNB2, CACNG1, CACNG4, CACNG5, 104278821 [CACNA1E], 104279458 [CACNA1I], 104278023 [CACNA1S], 104279527 [CACNA2D3], 104273210 [CACNG3]) is linked to RASGRF2 and RASGRP1/104268376 [RASGRP3] via Calcium cation
- RASGRP1/104268376 [RASGRP3] -> KRAS group
- RASGRF2 -> KRAS group
- EGF group (EGF, EREG, AREG, FGF1, FGF16, FGF3, FGF6, FGF9, FGF7, FGF8, FGF20, FGF18, FGF19, FGF23, NGF, BDNF, NTF3, INS, IGF1, PDGFA, PDGFB, PDGFC, PDGFD, CSF1, KITLG, VEGFA, PGF, VEGFC, VEGFD, HGF, ANGPT1, ANGPT2, GDNF) -> EGFR group (EGFR, FGFR2, FGFR3, FGFR4, IGF1R, PDGFRA, PDGFRB, CSF1R, KIT, FLT3, FLT4, KDR, MET, TEK, RET, 104280341 [FLT1], 104273441 [FLT1])
- GNA12/GNG12 -> RASA2
- RASA2 -| KRAS group
- SOS1/104275361 [SOS] --- GRB2
- SOS1/104275361 [SOS] -> KRAS group
- GRB2 --- EGFR group
- 104270475 [NF1] -| KRAS group
- RASA1 -| KRAS group
- PTPN5/PTPN7/DUSP3 -| MAPK1 (dephosphorylation)
- DUSP1 group (DUSP1, DUSP16, DUSP7, DUSP5, DUSP4, DUSP6, DUSP10) -| MAPK1 (dephosphorylation)
- HSPA8 -| MAPK8/MAPK9/MAPK10
- PPP3CB group (PPP3CB, PPP3CA, PPP3R1, 104277086 [PPP3C]) dephosphorylates 104271384 [NFATC1] and NFATC3
- SRF --- ELK4
- CDC42 group (CDC42, RAC2, 104269434 [RAC1], 104269613 [RAC3]) -> MAP3K1; PAK2/104267246 [PAK1]
- PAK2/104267246 [PAK1] phosphorylates MAP3K2/MAP3K3/104270669 [MAP3K3]
- MAP4K4/104279778 [MAP4K4] phosphorylates MAP3K1
- MAP4K3 phosphorylates MAP3K1
- MAP3K8 phosphorylates CHUK/IKBKB, MAP2K1 and MAP2K2
- PPM1A -| MAP2K3; MAP2K6; MAP2K4 (dephosphorylation)
- MAP2K6 phosphorylates MAPK13 group (MAPK13, 104279040 [P38], 104279490 [P38], 104279806 [P38], 104274453 [P38])
- MAPK13 group phosphorylates ATF2, ELK4, MEF2C, MAPKAPK5, MAPKAPK2/MAPKAPK3 and RPS6KA5
- RPS6KA5 phosphorylates ATF4
- MAPKAPK2/MAPKAPK3 phosphorylates ATF4
- MAP2K3 phosphorylates MAPK13 group
- MAPK8IP1 --- MAPK8/MAPK9/MAPK10
- DUSP16 group (DUSP16, DUSP7, DUSP5, DUSP4, DUSP10) -| MAPK8/MAPK9/MAPK10; MAPK13 group (dephosphorylation)
- MECOM -| MAPK8/MAPK9/MAPK10
- IL1B -> IL1RAP/104267686 [IL1R1]
- IL1RAP/104267686 [IL1R1] -> MYD88
- MYD88 -> IRAK4
- IRAK4 -> TRAF6 (indirect effect)
- TRAF6 --- TAB1
- TAB1 -> MAP3K7
- MAP3K7 phosphorylates CHUK/IKBKB, MAP2K3, MAP2K6 and NLK
- FASLG -> 104270294 [TNFRSF6]
- TGFB2/TGFB3 -> TGFBR2/TGFBR1/104277934 [TGFBR2]
- 104267410 [TNFRSF1A] is linked to TRADD (relation type not given)
- TRADD -> TRAF2
- TRADD -> 104271283 [CASP3] (indirect effect)
- 104271283 [CASP3] -> STK4/104273317 [STK3]; PAK2/104267246 [PAK1]; MAP3K1
- TRAF2 -> MAP3K5; MAP3K1; TAB1
- MAP3K5 phosphorylates MAP2K3 and MAP2K6
- 104279847 [AKT]/104281165 [AKT] -| MAP3K5; MAP2K4 (phosphorylation)
- PTPN5/PTPN7/DUSP3 -| MAPK8/MAPK9/MAPK10; MAPK13 group (dephosphorylation)
- TAB2 --- TRAF6
- TAB2 -> MAP3K7
- MAP3K4 -> MAP2K3; MAP2K6 (phosphorylation)
- TAOK1 -> MAP2K3; MAP2K6 (phosphorylation)
- 104269343 [PPM1B] -| MAP3K7 (dephosphorylation)

Genes:
- CACNA1C (104278438): voltage-dependent L-type calcium channel subunit alpha-1C [K04850]
- CACNA1D (104270141): LOW QUALITY PROTEIN: voltage-dependent L-type calcium channel subunit alpha-1D [K04851]
- 104278821: LOW QUALITY PROTEIN: voltage-dependent R-type calcium channel subunit alpha-1E-like [K04852]
- CACNA1G (104272151): voltage-dependent T-type calcium channel subunit alpha-1G [K04854]
- 104279458: LOW QUALITY PROTEIN: voltage-dependent T-type calcium channel subunit alpha-1I-like [K04856]
- 104278023: voltage-dependent L-type calcium channel subunit alpha-1S-like [K04857]
- 104279527: voltage-dependent calcium channel subunit alpha-2/delta-3 [K04860]
- CACNA2D4 (104278457): voltage-dependent calcium channel subunit alpha-2/delta-4 [K04861]
- CACNB2 (104274539): voltage-dependent L-type calcium channel subunit beta-2 [K04863]
- CACNG1 (104274722): voltage-dependent calcium channel gamma-1 subunit [K04866]
- 104273210: LOW QUALITY PROTEIN: voltage-dependent calcium channel gamma-3 subunit-like [K04868]
- CACNG4 (104274723): voltage-dependent calcium channel gamma-4 subunit [K04869]
- CACNG5 (104275139): voltage-dependent calcium channel gamma-5 subunit [K04870]
- 104272387: cAMP-dependent protein kinase catalytic subunit beta [K04345; EC 2.7.11.11]
- 104276351: protein kinase C alpha type [K02677; EC 2.7.11.13]
- 104276755: protein kinase C beta type [K19662; EC 2.7.11.13]
- GNA12 (104269513): LOW QUALITY PROTEIN: guanine nucleotide-binding protein subunit alpha-12 [K04346]
- GNG12 (104270838): guanine nucleotide-binding protein G(I)/G(S)/G(O) subunit gamma-12 [K04347]
- PPP3CB (104269130): serine/threonine-protein phosphatase 2B catalytic subunit beta isoform isoform X1 [K04348; EC 3.1.3.16]
- 104277086: serine/threonine-protein phosphatase 2B catalytic subunit gamma isoform [K04348; EC 3.1.3.16]
- PPP3CA (104273974): serine/threonine-protein phosphatase 2B catalytic subunit alpha isoform [K04348; EC 3.1.3.16]
- PPP3R1 (104280397): calcineurin subunit B type 1 [K06268]
- RASGRF2 (104279759): ras-specific guanine nucleotide-releasing factor 2 [K12326]
- RASGRP1 (104267216): RAS guanyl-releasing protein 1 [K04350]
- 104268376: ras guanyl-releasing protein 3 [K12362]
- RAPGEF2 (104271158): rap guanine nucleotide exchange factor 2 [K08018]
- 104270475: neurofibromin [K08052]
- RASA1 (104268010): ras GTPase-activating protein 1 [K04352]
- RASA2 (104267625): ras GTPase-activating protein 2 [K08053]
- RAP1A (104277180): ras-related protein Rap-1A [K04353]
- RAP1B (104270664): ras-related protein Rap-1b [K07836]
- EGF (104274119): pro-epidermal growth factor [K04357]
- EREG (104276082): proepiregulin [K09784]
- AREG (104275600): amphiregulin [K09782]
- FGF1 (104279017): fibroblast growth factor 1 isoform X1 [K18496]
- FGF16 (104269814): fibroblast growth factor 16 [K04358]
- FGF3 (104272621): fibroblast growth factor 3 [K04358]
- FGF6 (104280434): fibroblast growth factor 6 [K04358]
- FGF9 (104269595): fibroblast growth factor 9 [K04358]
- FGF7 (104277324): fibroblast growth factor 7 [K04358]
- FGF8 (104280925): fibroblast growth factor 8 [K04358]
- FGF20 (104267441): fibroblast growth factor 20 [K04358]
- FGF18 (104273928): fibroblast growth factor 18 [K04358]
- FGF19 (104279451): fibroblast growth factor 19 [K22603]
- FGF23 (104280433): fibroblast growth factor 23 [K22428]
- NGF (104271852): beta-nerve growth factor [K02582]
- BDNF (104279718): brain-derived neurotrophic factor [K04355]
- NTF3 (104275434): neurotrophin-3 [K04356]
- INS (104279700): insulin [K04526]
- IGF1 (104277162): insulin-like growth factor I [K05459]
- PDGFA (104269103): platelet-derived growth factor subunit A [K04359]
- PDGFB (104281023): platelet-derived growth factor subunit B [K17386]
- PDGFC (104279482): platelet-derived growth factor C [K05450]
- PDGFD (104279528): platelet-derived growth factor D [K05450]
- CSF1 (104278085): macrophage colony-stimulating factor 1 [K05453]
- KITLG (104273242): kit ligand isoform X1 [K05461]
- VEGFA (104277471): vascular endothelial growth factor A [K05448]
- PGF (104280187): placenta growth factor [K16859]
- VEGFC (104271649): vascular endothelial growth factor C [K05449]
- VEGFD (104276536): vascular endothelial growth factor D [K05449]
- HGF (104271212): hepatocyte growth factor [K05460]
- ANGPT1 (104278570): angiopoietin-1 [K05465]
- ANGPT2 (104270659): angiopoietin-2 [K05466]
- GDNF (104276940): glial cell line-derived neurotrophic factor isoform X1 [K05452]
- EGFR (104276524): LOW QUALITY PROTEIN: epidermal growth factor receptor [K04361; EC 2.7.10.1]
- FGFR2 (104273952): LOW QUALITY PROTEIN: fibroblast growth factor receptor 2 [K05093; EC 2.7.10.1]
- FGFR3 (104278693): fibroblast growth factor receptor 3 [K05094; EC 2.7.10.1]
- FGFR4 (104272312): LOW QUALITY PROTEIN: fibroblast growth factor receptor 4 [K05095; EC 2.7.10.1]
- IGF1R (104273657): insulin-like growth factor 1 receptor [K05087; EC 2.7.10.1]
- PDGFRA (104273942): platelet-derived growth factor receptor alpha [K04363; EC 2.7.10.1]
- PDGFRB (104276794): platelet-derived growth factor receptor beta [K05089; EC 2.7.10.1]
- CSF1R (104276793): LOW QUALITY PROTEIN: macrophage colony-stimulating factor 1 receptor [K05090; EC 2.7.10.1]
- KIT (104276022): mast/stem cell growth factor receptor Kit [K05091; EC 2.7.10.1]
- FLT3 (104267561): receptor-type tyrosine-protein kinase FLT3 [K05092; EC 2.7.10.1]
- 104280341: vascular endothelial growth factor receptor 1 [K05096; EC 2.7.10.1]
- 104273441: vascular endothelial growth factor receptor kdr-like [K05096; EC 2.7.10.1]
- FLT4 (104279041): LOW QUALITY PROTEIN: vascular endothelial growth factor receptor 3 [K05097; EC 2.7.10.1]
- KDR (104278517): vascular endothelial growth factor receptor 2 [K05098; EC 2.7.10.1]
- MET (104271276): hepatocyte growth factor receptor [K05099; EC 2.7.10.1]
- TEK (104270152): LOW QUALITY PROTEIN: angiopoietin-1 receptor [K05121; EC 2.7.10.1]
- RET (104276495): proto-oncogene tyrosine-protein kinase receptor Ret [K05126; EC 2.7.10.1]
- GRB2 (104278576): growth factor receptor-bound protein 2 isoform X1 [K04364]
- 104275361: LOW QUALITY PROTEIN: son of sevenless homolog 2-like [K03099]
- SOS1 (104273089): son of sevenless homolog 1 [K03099]
- 104273878: GTPase HRas [K02833]
- KRAS (104273514): GTPase KRas isoform X1 [K07827]
- NRAS (104276512): GTPase NRas [K07828]
- RRAS2 (104278236): ras-related protein R-Ras2 [K07830]
- MRAS (104269292): ras-related protein M-Ras [K07831]
- BRAF (104273141): serine/threonine-protein kinase B-raf isoform X1 [K04365; EC 2.7.11.1]
- RAF1 (104274018): RAF proto-oncogene serine/threonine-protein kinase [K04366; EC 2.7.11.1]
- MAP2K1 (104270203): dual specificity mitogen-activated protein kinase kinase 1 [K04368; EC 2.7.12.2]
- MAP2K2 (104281173): dual specificity mitogen-activated protein kinase kinase 2 [K04369; EC 2.7.12.2]
- LAMTOR3 (104274698): ragulator complex protein LAMTOR3 [K04370]
- MAPK1 (104274457): mitogen-activated protein kinase 1 [K04371; EC 2.7.11.24]
- MKNK1 (104270791): LOW QUALITY PROTEIN: MAP kinase-interacting serine/threonine-protein kinase 1 [K04372; EC 2.7.11.1]
- RPS6KA1 (104275098): ribosomal protein S6 kinase alpha-1 [K04373; EC 2.7.11.1]
- 104272029: ribosomal protein S6 kinase alpha-2 [K04373; EC 2.7.11.1]
- RPS6KA3 (104280064): ribosomal protein S6 kinase alpha-3 isoform X1 [K04373; EC 2.7.11.1]
- 104278110: ribosomal protein S6 kinase alpha-6 [K04373; EC 2.7.11.1]
- ATF4 (104269231): cyclic AMP-dependent transcription factor ATF-4 [K04374]
- ELK4 (104277429): LOW QUALITY PROTEIN: ETS domain-containing protein Elk-4 [K04376]
- SRF (104275194): serum response factor [K04378]
- STMN1 (104273465): stathmin [K04381]
- 104270504: LOW QUALITY PROTEIN: cytosolic phospholipase A2 epsilon-like [K16342; EC 3.1.1.4]
- 104270513: cytosolic phospholipase A2 epsilon-like [K16342; EC 3.1.1.4]
- PLA2G4A (104270595): cytosolic phospholipase A2 [K16342; EC 3.1.1.4]
- 104271203: cytosolic phospholipase A2 epsilon-like [K16342; EC 3.1.1.4]
- PLA2G4B (104275261): cytosolic phospholipase A2 beta [K16342; EC 3.1.1.4]
- 104273500: cytosolic phospholipase A2 epsilon-like [K16342; EC 3.1.1.4]
- 104277600: cytosolic phospholipase A2 epsilon-like [K16342; EC 3.1.1.4]
- PLA2G4F (104277601): cytosolic phospholipase A2 zeta [K16342; EC 3.1.1.4]
- 104277602: cytosolic phospholipase A2 epsilon-like [K16342; EC 3.1.1.4]
- 104269667: cytosolic phospholipase A2 epsilon-like [K16342; EC 3.1.1.4]
- IL1B (104272583): LOW QUALITY PROTEIN: interleukin-1 beta [K04519]
- TGFB2 (104275881): transforming growth factor beta-2 [K13376]
- TGFB3 (104277249): transforming growth factor beta-3 [K13377]
- 104267410: tumor necrosis factor receptor superfamily member 1A-like [K03158]
- 104267686: interleukin-1 receptor type 1-like [K04386]
- IL1RAP (104274619): LOW QUALITY PROTEIN: interleukin-1 receptor accessory protein [K04723]
- TGFBR1 (104276039): TGF-beta receptor type-1 [K04674; EC 2.7.11.30]
- TGFBR2 (104281295): TGF-beta receptor type-2 [K04388; EC 2.7.11.30]
- 104277934: TGF-beta receptor type-2-like [K04388; EC 2.7.11.30]
- FASLG (104268369): tumor necrosis factor ligand superfamily member 6 [K04389]
- 104270294: tumor necrosis factor receptor superfamily member 6-like [K04390]
- 104269434: ras-related C3 botulinum toxin substrate 1-like [K04392]
- RAC2 (104272744): ras-related C3 botulinum toxin substrate 2 [K07860]
- 104269613: ras-related C3 botulinum toxin substrate 3 [K07861]
- CDC42 (104273286): cell division control protein 42 homolog isoform X1 [K04393]
- TRADD (104276141): tumor necrosis factor receptor type 1-associated DEATH domain protein [K03171]
- 104271283: LOW QUALITY PROTEIN: caspase-3-like [K02187; EC 3.4.22.56]
- TRAF2 (104271225): TNF receptor-associated factor 2 [K03173; EC 2.3.2.27]
- MYD88 (104278766): LOW QUALITY PROTEIN: myeloid differentiation primary response protein MyD88 [K04729]
- IRAK4 (104270762): interleukin-1 receptor-associated kinase 4 [K04733; EC 2.7.11.1]
- TRAF6 (104277489): TNF receptor-associated factor 6 [K03175; EC 2.3.2.27]
- TAB1 (104275827): TGF-beta-activated kinase 1 and MAP3K7-binding protein 1 [K04403]
- TAB2 (104276537): LOW QUALITY PROTEIN: TGF-beta-activated kinase 1 and MAP3K7-binding protein 2 [K04404]
- MAP4K3 (104279690): mitogen-activated protein kinase kinase kinase kinase 3 [K04406; EC 2.7.11.1]
- 104279778: mitogen-activated protein kinase kinase kinase kinase 4-like [K04407; EC 2.7.11.1]
- MAP4K4 (104276764): mitogen-activated protein kinase kinase kinase kinase 4 [K04407; EC 2.7.11.1]
- 104267246: serine/threonine-protein kinase PAK 1 [K04409; EC 2.7.11.1]
- PAK2 (104281441): serine/threonine-protein kinase PAK 2 isoform X1 [K04410; EC 2.7.11.1]
- STK4 (104269941): serine/threonine-protein kinase 4 [K04411]
- 104273317: serine/threonine-protein kinase 3-like [K04412]
- MAP3K8 (104275816): mitogen-activated protein kinase kinase kinase 8 [K04415; EC 2.7.11.25]
- MAP3K1 (104267069): mitogen-activated protein kinase kinase kinase 1 [K04416; EC 2.7.11.25]
- MAP3K2 (104275935): mitogen-activated protein kinase kinase kinase 2 [K04420; EC 2.7.11.25]
- 104270669: mitogen-activated protein kinase kinase kinase 3-like [K04421; EC 2.7.11.25]
- MAP3K3 (104278271): mitogen-activated protein kinase kinase kinase 3 isoform X1 [K04421; EC 2.7.11.25]
- MAP3K21 (104277951): mitogen-activated protein kinase kinase kinase MLK4 [K17534; EC 2.7.11.25]
- 104276006: LOW QUALITY PROTEIN: mitogen-activated protein kinase kinase kinase 13-like [K04422; EC 2.7.11.25]
- 104271310: LOW QUALITY PROTEIN: mitogen-activated protein kinase kinase kinase MLT-like [K04424; EC 2.7.11.25]
- MAP3K5 (104270448): mitogen-activated protein kinase kinase kinase 5 [K04426; EC 2.7.11.25]
- MAP3K7 (104280973): mitogen-activated protein kinase kinase kinase 7 isoform X1 [K04427; EC 2.7.11.25]
- MAP3K4 (104271444): mitogen-activated protein kinase kinase kinase 4 [K04428; EC 2.7.11.25]
- TAOK1 (104277929): serine/threonine-protein kinase TAO1 isoform X1 [K04429; EC 2.7.11.1]
- MAP2K4 (104272771): dual specificity mitogen-activated protein kinase kinase 4 [K04430; EC 2.7.12.2]
- MAP2K3 (104270947): dual specificity mitogen-activated protein kinase kinase 3 [K04432; EC 2.7.12.2]
- MAP2K6 (104279348): dual specificity mitogen-activated protein kinase kinase 6 [K04433; EC 2.7.12.2]
- MAPK8IP1 (104273886): C-Jun-amino-terminal kinase-interacting protein 1 [K04434]
- MAPK8IP3 (104268676): C-Jun-amino-terminal kinase-interacting protein 3 [K04436]
- CRK (104269842): adapter molecule crk [K04438]
- CRKL (104274413): crk-like protein [K04438]
- 104278019: beta-arrestin-1 [K04439]
- MAPK8 (104270528): mitogen-activated protein kinase 8 [K04440; EC 2.7.11.24]
- MAPK9 (104273048): mitogen-activated protein kinase 9 isoform X1 [K04440; EC 2.7.11.24]
- MAPK10 (104276958): mitogen-activated protein kinase 10 isoform X1 [K04440; EC 2.7.11.24]
- 104279040: mitogen-activated protein kinase 11-like [K04441; EC 2.7.11.24]
- MAPK13 (104275886): mitogen-activated protein kinase 13 [K04441; EC 2.7.11.24]
- 104279490: mitogen-activated protein kinase 12-like [K04441; EC 2.7.11.24]
- 104279806: mitogen-activated protein kinase 14 [K04441; EC 2.7.11.24]
- 104274453: mitogen-activated protein kinase 12-like [K04441; EC 2.7.11.24]
- MAPKAPK5 (104280146): MAP kinase-activated protein kinase 5 isoform X1 [K04442; EC 2.7.11.1]
- MAPKAPK2 (104274487): MAP kinase-activated protein kinase 2 [K04443; EC 2.7.11.1]
- MAPKAPK3 (104273823): MAP kinase-activated protein kinase 3 [K04444; EC 2.7.11.1]
- RPS6KA5 (104271778): ribosomal protein S6 kinase alpha-5 [K04445; EC 2.7.11.1]
- 104271384: nuclear factor of activated T-cells, cytoplasmic 1-like [K04446]
- NFATC3 (104268247): nuclear factor of activated T-cells, cytoplasmic 3 [K17333]
- JUN (104275215): transcription factor AP-1 [K04448]
- ATF2 (104271266): cyclic AMP-dependent transcription factor ATF-2 isoform X1 [K04450]
- MEF2C (104278971): myocyte-specific enhancer factor 2C [K04454]
- 104279847: RAC-alpha serine/threonine-protein kinase [K04456; EC 2.7.11.1]
- 104281165: RAC-gamma serine/threonine-protein kinase isoform X1 [K04456; EC 2.7.11.1]
- PPM1A (104278856): LOW QUALITY PROTEIN: protein phosphatase 1A [K04457; EC 3.1.3.16]
- PTPN5 (104271242): tyrosine-protein phosphatase non-receptor type 5 [K18018; EC 3.1.3.48]
- PTPN7 (104273162): tyrosine-protein phosphatase non-receptor type 7 [K18019; EC 3.1.3.48]
- DUSP1 (104280282): dual specificity protein phosphatase 1 [K21278; EC 3.1.3.16, 3.1.3.48]
- DUSP16 (104270861): dual specificity protein phosphatase 16 [K04459; EC 3.1.3.16, 3.1.3.48]
- DUSP7 (104269621): dual specificity protein phosphatase 7 [K04459; EC 3.1.3.16, 3.1.3.48]
- DUSP5 (104276475): dual specificity protein phosphatase 5 [K04459; EC 3.1.3.16, 3.1.3.48]
- DUSP4 (104280158): LOW QUALITY PROTEIN: dual specificity protein phosphatase 4 [K04459; EC 3.1.3.16, 3.1.3.48]
- DUSP6 (104269641): dual specificity protein phosphatase 6 [K21946; EC 3.1.3.16, 3.1.3.48]
- DUSP10 (104275375): dual specificity protein phosphatase 10 [K20216; EC 3.1.3.16, 3.1.3.48]
- DUSP3 (104279788): dual specificity protein phosphatase 3 [K17614; EC 3.1.3.16, 3.1.3.48]
- 104269343: protein phosphatase 1B [K04461; EC 3.1.3.16]
- HSPA8 (104274203): heat shock cognate 71 kDa protein isoform X1 [K03283]
- MECOM (104271549): MDS1 and EVI1 complex locus protein EVI1 isoform X1 [K04462; EC 2.1.1.367]
- MAP2K5 (104278454): dual specificity mitogen-activated protein kinase kinase 5 [K04463; EC 2.7.12.2]
- CHUK (104267618): inhibitor of nuclear factor kappa-B kinase subunit alpha [K04467; EC 2.7.11.10]
- IKBKB (104274892): inhibitor of nuclear factor kappa-B kinase subunit beta [K07209; EC 2.7.11.10]
- NLK (104270954): serine/threonine-protein kinase NLK [K04468; EC 2.7.11.24]
- NFKB1 (104278479): nuclear factor NF-kappa-B p105 subunit [K02580]

Compounds on the reference map, across all species:
Calcium cation; Diacylglycerol; Lipopolysaccharide; 3',5'-Cyclic AMP; D-myo-Inositol 1,4,5-trisphosphate

Name of this pathway: MAPK signaling pathway - Apaloderma vittatum (bar-tailed trogon)
KEGG pathway avit04010
Class: Environmental Information Processing > Signal transduction

The mitogen-activated protein kinase (MAPK) cascade is a highly conserved module that is involved in various cellular functions, including cell proliferation, differentiation and migration. Mammals express at least four distinctly regulated groups of MAPKs, extracellular signal-related kinases (ERK)-1/2, Jun amino-terminal kinases (JNK1/2/3), p38 proteins (p38alpha/beta/gamma/delta) and ERK5, that are activated by specific MAPKKs: MEK1/2 for ERK1/2, MKK3/6 for the p38, MKK4/7 (JNKK1/2) for the JNKs, and MEK5 for ERK5. Each MAPKK, however, can be activated by more than one MAPKKK, increasing the complexity and diversity of MAPK signalling. Presumably each MAPKKK confers responsiveness to distinct stimuli. For example, activation of ERK1/2 by growth factors depends on the MAPKKK c-Raf, but other MAPKKKs may activate ERK1/2 in response to pro-inflammatory stimuli.

Related pathways:
- Phosphatidylinositol signaling system; Cell cycle; p53 signaling pathway; Apoptosis; Wnt signaling pathway
